Organism: Stomatobaculum F0698, genome GCF_030644385.1 (Clostridia); 3 of 13 orthologous groups of one pathway present.

- PanE, Ketopantoate reductase (COG1893; EC 1.1.1.169): QU660_RS02855 (WP_304946835.1, 306 aa)
  (R)-pantoate + NADP(+) = 2-dehydropantoate + NADPH + H(+)
- CoaD, Phosphopantetheine adenylyltransferase (COG0669; EC 2.7.7.3): QU660_RS04660 (WP_304947152.1, 169 aa)
  (R)-4'-phosphopantetheine + ATP + H(+) = 3'-dephospho-CoA + diphosphate
- CoaE, Dephospho-CoA kinase (COG0237; EC 2.7.1.24): QU660_RS04190 (WP_304947065.1, 194 aa)
  3'-dephospho-CoA + ATP = ADP + CoA + H(+)
Not found in this genome: PanB (COG0413), PanD (COG0853), GadA (COG0076), PanC (COG0414), aPPS (COG1701), CoaA (COG1072), PanK (COG5146), PoK (COG1829), CoaBC (COG0452), CAB4 (COG1019)

Pathway or system: Pantothenate/CoA biosynthesis.
